A KEGG organism pathway
Organism: Methanothermobacter thermautotrophicus (Prokaryotes > Archaea > Methanobacteriota > Methanothermobacter)
The steps and any description are KEGG's general ones. This genome's genes are matched to them by orthology.

Genes:
  MTH_680: conserved protein [K14561]
  MTH_1214: pre-mRNA splicing protein PRP31 [K14564]
  MTH_1307: unknown [K11130]
  MTH_11: conserved protein [K03538; EC 3.1.26.5]
  MTH_687: conserved protein [K03537; EC 3.1.26.5]
  MTH_688: conserved protein [K03539; EC 3.1.26.5]
  MTH_858: GTP-binding protein, GTP1/OBG family [K06943]
  MTH_1768: conserved protein [K07562]
  MTH_1611: conserved protein [K03264]
  MTH_685: conserved protein [K14574]
  MTH_1619: conserved protein (adenylate kinase related) [K18532; EC 2.7.4.3]
  MTH_1005: conserved protein [K07178; EC 2.7.11.1]

The pathway described above: Ribosome biogenesis in eukaryotes - Methanothermobacter thermautotrophicus
KEGG pathway mth03008
Class: Genetic Information Processing > Translation
